Organism: Quercus lobata
Source: MapMan bin assignment (PLAZA 5.0)

Transferase (1):
GPT

Alpha-1,3-glucosyltransferase (1):
LOC115984362

Alpha-1,2 glucosyltransferase (2):
- LOC115995298 (dol-P-Glc:Glc(2)Man(9)GlcNAc(2)-PP-Dol alpha-1,2-glucosyltransferase-like)
- QL11p021821

Flippase (1):
LOC115960834

ALG13-ALG14 transferase heterodimer (6):
LOC115954783 LOC115970508 LOC115980069 QL05p059782 QL07p009230 QL07p009462

Beta-1,4-mannosyl-transferase (1):
QL04p076605

Alpha-1,3/1,6-mannosyltransferase (1):
LOC115949589

Alpha-1,2-mannosyltransferase (1):
LEW3

Alpha-1,6 mannosyltransferase (1):
ALG12

Alpha-1,3-mannosyltransferase (1):
QL12p027136

Alpha-1,2-mannosyltransferase (1):
- EBS3 (Alg9-like mannosyltransferase family)

Alpha-1,3-glucosyltransferase (1):
LOC115977462

MapMan bin: Protein modification > glycosylation > N-linked glycosylation > dolichol-phosphate-linked oligosaccharide precursor assembly
Identifier: 18.1.1.4
Parent bin: Protein modification > glycosylation > N-linked glycosylation
Child terms with annotated genes: Protein modification > glycosylation > N-linked glycosylation > dolichol-phosphate-linked oligosaccharide precursor assembly > UDP-N-acetylglucosamine-phosphate transferase (ALG7) (1); Protein modification > glycosylation > N-linked glycosylation > dolichol-phosphate-linked oligosaccharide precursor assembly > alpha-1,3-glucosyltransferase (ALG8) (1); Protein modification > glycosylation > N-linked glycosylation > dolichol-phosphate-linked oligosaccharide precursor assembly > alpha-1,2 glucosyltransferase (ALG10) (2); Protein modification > glycosylation > N-linked glycosylation > dolichol-phosphate-linked oligosaccharide precursor assembly > flippase (RFT1) (1); Protein modification > glycosylation > N-linked glycosylation > dolichol-phosphate-linked oligosaccharide precursor assembly > ALG13-ALG14 UDP-N-acetylglucosamine transferase heterodimer (6); Protein modification > glycosylation > N-linked glycosylation > dolichol-phosphate-linked oligosaccharide precursor assembly > beta-1,4-mannosyl-transferase (ALG1) (1); Protein modification > glycosylation > N-linked glycosylation > dolichol-phosphate-linked oligosaccharide precursor assembly > alpha-1,3/1,6-mannosyltransferase (ALG2) (1); Protein modification > glycosylation > N-linked glycosylation > dolichol-phosphate-linked oligosaccharide precursor assembly > alpha-1,2-mannosyltransferase (ALG11) (1); Protein modification > glycosylation > N-linked glycosylation > dolichol-phosphate-linked oligosaccharide precursor assembly > alpha-1,6 mannosyltransferase (ALG12) (1); Protein modification > glycosylation > N-linked glycosylation > dolichol-phosphate-linked oligosaccharide precursor assembly > alpha-1,3-mannosyltransferase (ALG3) (1); Protein modification > glycosylation > N-linked glycosylation > dolichol-phosphate-linked oligosaccharide precursor assembly > alpha-1,2-mannosyltransferase (ALG9) (1); Protein modification > glycosylation > N-linked glycosylation > dolichol-phosphate-linked oligosaccharide precursor assembly > alpha-1,3-glucosyltransferase (ALG6) (1)
